Regulon: Thhalv10023020m.g targets
Species: Eutrema salsugineum
Database: PlantRegMap
Method: promoter motif matches that lie in conserved elements or pass the FunTFBS conservation filter

Targets with a functional binding site (FunTFBS) (7):
Thhalv10000646m.g, Thhalv10009730m.g, Thhalv10012888m.g, Thhalv10016872m.g, Thhalv10018923m.g, Thhalv10020940m.g, Thhalv10026759m.g

Targets with a motif in a conserved element (93):
Thhalv10000318m.g, Thhalv10000865m.g, Thhalv10000981m.g, Thhalv10001860m.g, Thhalv10002669m.g, Thhalv10003214m.g, Thhalv10003439m.g, Thhalv10003446m.g, Thhalv10004324m.g, Thhalv10004709m.g, Thhalv10004800m.g, Thhalv10005456m.g, Thhalv10005525m.g, Thhalv10006113m.g, Thhalv10006529m.g, Thhalv10006721m.g, Thhalv10007108m.g, Thhalv10007212m.g, Thhalv10007381m.g, Thhalv10008420m.g, Thhalv10008423m.g, Thhalv10008437m.g, Thhalv10008932m.g, Thhalv10009025m.g, Thhalv10009285m.g,
Thhalv10009424m.g, Thhalv10009586m.g, Thhalv10010126m.g, Thhalv10010235m.g, Thhalv10011332m.g, Thhalv10012909m.g, Thhalv10012974m.g, Thhalv10012976m.g, Thhalv10013002m.g, Thhalv10013053m.g, Thhalv10013413m.g, Thhalv10013540m.g, Thhalv10013567m.g, Thhalv10013616m.g, Thhalv10013625m.g, Thhalv10014039m.g, Thhalv10014047m.g, Thhalv10014325m.g, Thhalv10014847m.g, Thhalv10015615m.g, Thhalv10015628m.g, Thhalv10016276m.g, Thhalv10016674m.g, Thhalv10016819m.g, Thhalv10016959m.g,
Thhalv10017189m.g, Thhalv10017477m.g, Thhalv10017525m.g, Thhalv10017983m.g, Thhalv10018343m.g, Thhalv10018683m.g, Thhalv10018698m.g, Thhalv10018951m.g, Thhalv10019110m.g, Thhalv10019228m.g, Thhalv10019265m.g, Thhalv10019408m.g, Thhalv10020372m.g, Thhalv10020532m.g, Thhalv10020643m.g, Thhalv10020851m.g, Thhalv10020879m.g, Thhalv10021097m.g, Thhalv10021217m.g, Thhalv10021898m.g, Thhalv10021933m.g, Thhalv10022019m.g, Thhalv10022167m.g, Thhalv10022452m.g, Thhalv10022762m.g,
Thhalv10023156m.g, Thhalv10024156m.g, Thhalv10024569m.g, Thhalv10024707m.g, Thhalv10025487m.g, Thhalv10025828m.g, Thhalv10026094m.g, Thhalv10026191m.g, Thhalv10026631m.g, Thhalv10026793m.g, Thhalv10026877m.g, Thhalv10026968m.g, Thhalv10027028m.g, Thhalv10028014m.g, Thhalv10028015m.g, Thhalv10028379m.g, Thhalv10028709m.g, Thhalv10029458m.g
